External stimuli response > temperature > sensing and signalling > transcriptional coactivator (HEMERA)
Amborella trichopoda, MapMan bin assignment (PLAZA 5.0)

Identifier: 26.4.1.3
Parent bin: External stimuli response > temperature > sensing and signalling

Genes assigned to this bin (1):
- ATR1098G083
